A KEGG organism pathway
Organism: Ochotona curzoniae (black-lipped pika) (Eukaryotes > Animals > Mammals > Lagomorpha)
Derived from the reference map by orthology, which does not show that the pathway is active here.

Interactions and regulation (reference wiring, genes placed by orthology):
  Key: -> activation, -| inhibition, => induced expression, =| repressed expression, --- binding, -+- dissociation, ..> indirect effect, -/- lost interaction, ... state change.
  IL1B -> IL1R1/IL1RAP
  IL1R1/IL1RAP -> MAPK14 group (MAPK14, MAPK13, MAPK12, MAPK11); MTOR (indirect effect)
  MTOR => IRF4; RORC; RORA (indirect effect)
  MAPK14 group => IRF4; RORC; RORA (indirect effect)
  TGFB1/121153777 [TGFB1] -> TGFBR1/TGFBR2
  TGFBR1/TGFBR2 -> SMAD2/SMAD3/SMAD4
  SMAD2/SMAD3/SMAD4 => RORC; RORA; IL23R/IL12RB1
  IL21 -> the complex of JAK1/JAK3 + IL21R/IL2RG
  IL6 -> the complex of JAK1/JAK2 + IL6R/IL6ST
  IL23A -> the complex of JAK2 + TYK2 + IL23R/IL12RB1
  IL21R/IL2RG -> 121166575 [STAT3]/121170050 [STAT3]
  121166575 [STAT3]/121170050 [STAT3] => RORC; RORA; HIF1A; IL23R/IL12RB1; IL17A; IL17F; IL21; IL22
  IL6R/IL6ST -> 121166575 [STAT3]/121170050 [STAT3]
  IL23R/IL12RB1 -> 121166575 [STAT3]/121170050 [STAT3]
  CD4 --- LCK
  Calcium cation -> PPP3CA group (PPP3CA, PPP3CC, PPP3CB, PPP3R2, PPP3R1)
  PPP3CA group -> NFATC2/NFATC1/NFATC3 (dephosphorylation)
  NFATC2/NFATC1/NFATC3 => IL17A; IL17F; IL21; IL22
  the complex of HSP90AA1/HSP90AB1 + AHR -> IL17A; IL17F; IL21; IL22 (indirect effect)
  the complex of RORC + RORA => IL17A; IL17F; IL21; IL22
  CHUK/IKBKB/IKBKG phosphorylates NFKBIB/NFKBIA
  IL4/121167509 [IL4] -> the complex of JAK1/JAK3 + IL4R/IL2RG
  LAT -> PLCG1
  LAT -> MAPK3/MAPK1; MAPK14 group; MAPK9/MAPK10/MAPK8 (indirect effect)
  PLCG1 -> D-myo-Inositol 1,4,5-trisphosphate; Diacylglycerol
  Diacylglycerol -> PRKCQ
  MAPK14 group -> JUN (phosphorylation)
  MAPK3/MAPK1 -> FOS (phosphorylation)
  MAPK9/MAPK10/MAPK8 -> JUN (phosphorylation)
  IL4R/IL2RG -> STAT6
  IL27/EBI3 -> the complex of IL27RA + JAK1/JAK2 + TYK2
  IFNG -> the complex of JAK1/JAK2 + IFNGR1/IFNGR2
  IL27RA -> STAT1
  STAT1 => TBX21
  IFNGR1/IFNGR2 -> STAT1
  TBX21 -| RUNX1
  RUNX1 => RORC
  SMAD2/SMAD3/SMAD4 => FOXP3
  IL2 -> the complex of JAK1/JAK3 + IL2RA/IL2RB/IL2RG
  Retinoate -> RXRA/RXRB/RXRG (indirect effect)
  RXRA/RXRB/RXRG => FOXP3
  IL2RA/IL2RB/IL2RG -> 121166574 [STAT5A] group (121166574 [STAT5A], 121170049 [STAT5A], 121166571 [STAT5B], 121170330 [STAT5B])
  121166574 [STAT5A] group => FOXP3
  FOXP3 --- RUNX1
  FOXP3 -| RORC
  RORC => IL17A; IL17F; IL21; IL22

Genes:
  PLCG1 (121157332): (RefSeq) 1-phosphatidylinositol 4,5-bisphosphate phosphodiesterase gamma-1 isoform X1 [K01116; EC 3.1.4.11]
  NFKB1 (121146973): nuclear factor NF-kappa-B p105 subunit [K02580]
  NFKBIB (121153868): NF-kappa-B inhibitor beta [K02581]
  HSP90AA1 (121152850): (RefSeq) heat shock protein HSP 90-alpha [K04079]
  HSP90AB1 (121158615): (RefSeq) heat shock protein HSP 90-beta [K04079]
  PPP3CA (121147031): serine/threonine-protein phosphatase 2B catalytic subunit [K04348; EC 3.1.3.16]
  PPP3CC (121150397): serine/threonine-protein phosphatase 2B catalytic subunit [K04348; EC 3.1.3.16]
  PPP3CB (121153410): serine/threonine-protein phosphatase 2B catalytic subunit [K04348; EC 3.1.3.16]
  MAPK3 (121151568): (RefSeq) mitogen-activated protein kinase 3 [K04371; EC 2.7.11.24]
  MAPK1 (121171962): (RefSeq) mitogen-activated protein kinase 1 isoform X1 [K04371; EC 2.7.11.24]
  FOS (121152957): (RefSeq) proto-oncogene c-Fos isoform X1 [K04379]
  IL1R1 (121165419): (RefSeq) interleukin-1 receptor type 1 [K04386]
  TGFBR2 (121145181): TGF-beta receptor type-2 [K04388; EC 2.7.11.30]
  MAPK9 (121145550): mitogen-activated protein kinase 8/9/10 (c-Jun N-terminal kinase) [K04440; EC 2.7.11.24]
  MAPK10 (121147366): mitogen-activated protein kinase 8/9/10 (c-Jun N-terminal kinase) [K04440; EC 2.7.11.24]
  MAPK8 (121149874): mitogen-activated protein kinase 8/9/10 (c-Jun N-terminal kinase) [K04440; EC 2.7.11.24]
  MAPK14 (121158520): p38 MAP kinase [K04441; EC 2.7.11.24]
  MAPK13 (121158521): p38 MAP kinase [K04441; EC 2.7.11.24]
  MAPK12 (121163917): p38 MAP kinase [K04441; EC 2.7.11.24]
  MAPK11 (121163930): p38 MAP kinase [K04441; EC 2.7.11.24]
  NFATC1 (121159741): nuclear factor of activated T-cells, cytoplasmic 1 [K04446]
  JAK2 (121162070): tyrosine-protein kinase JAK2 [K04447; EC 2.7.10.2]
  JUN (121155248): transcription factor AP-1 [K04448]
  CHUK (121164243): inhibitor of nuclear factor kappa-B kinase subunit alpha [K04467; EC 2.7.11.10]
  SMAD2 (121159669): mothers against decapentaplegic homolog 2 [K04500]
  SMAD4 (121159683): mothers against decapentaplegic homolog 4 [K04501]
  IL1B (121165081): interleukin 1 beta [K04519]
  TGFBR1 (121144899): TGF-beta receptor type-1 [K04674; EC 2.7.11.30]
  IFNG (121162848): interferon gamma [K04687]
  121166575: signal transducer and activator of transcription 3 [K04692]
  121170050: signal transducer and activator of transcription 3 [K04692]
  IL1RAP (121171274): interleukin 1 receptor accessory protein [K04723]
  NFKBIA (121148989): (RefSeq) NF-kappa-B inhibitor alpha [K04734]
  RELA (121150118): transcription factor p65 [K04735]
  IL6R (121168675): interleukin-6 receptor subunit alpha [K05055]
  IL6ST (121154540): interleukin-6 receptor subunit beta isoform X1 [K05060]
  IL12RB1 (121163289): interleukin-12 receptor subunit beta-1 [K05063]
  IL23R (121155218): interleukin-23 receptor [K05065]
  IL2RA (121148172): interleukin-2 receptor subunit alpha isoform X1 [K05068]
  IL2RB (121160059): interleukin-2 receptor subunit beta isoform X1 [K05069]
  IL2RG (121169857): cytokine receptor common subunit gamma isoform X1 [K05070]
  IL4R (121151595): interleukin-4 receptor subunit alpha isoform X1 [K05071]
  IL21R (121151593): interleukin-21 receptor isoform X1 [K05075]
  IFNGR1 (121146007): interferon gamma receptor 1 [K05132]
  IFNGR2 (121156799): interferon gamma receptor 2 isoform X1 [K05133]
  IL6 (121145860): interleukin-6 [K05405]
  IL23A (121163113): interleukin-23 subunit alpha [K05426]
  IL2 (121147279): interleukin-2 [K05429]
  IL4 (121153792): interleukin-4 isoform X1 [K05430]
  121167509: interleukin 4 [K05430]
  IL21 (121147398): interleukin-21 [K05434]
  IL22 (121162837): interleukin-22 [K05445]
  IL17A (121158309): interleukin 17A [K05489]
  IL17F (121158420): interleukin 17F [K05494]
  LCK (121152199): lymphocyte cell-specific protein tyrosine kinase [K05856; EC 2.7.10.2]
  PPP3R2 (121144908): serine/threonine-protein phosphatase 2B regulatory subunit [K06268]
  PPP3R1 (121164911): serine/threonine-protein phosphatase 2B regulatory subunit [K06268]
  CD3E (121154152): (RefSeq) T-cell surface glycoprotein CD3 epsilon chain isoform X1 [K06451]
  CD3G (121154154): (RefSeq) T-cell surface glycoprotein CD3 gamma chain isoform X1 [K06452]
  121166363: T-cell surface glycoprotein CD3 zeta chain [K06453]
  CD247 (121171589): (RefSeq) T-cell surface glycoprotein CD3 zeta chain [K06453]
  CD4 (121155459): (RefSeq) T-cell surface glycoprotein CD4 [K06454]
  121158232: HLA class II histocompatibility antigen, DR beta 3 chain-like [K06752]
  121158238: H-2 class II histocompatibility antigen, E-S beta chain-like isoform X1 [K06752]
  121158239: HLA class II histocompatibility antigen, DRB1 beta chain-like [K06752]
  121158240: HLA class II histocompatibility antigen, DRB1 beta chain-like [K06752]
  121158241: mamu class II histocompatibility antigen, DR alpha chain [K06752]
  121158324: HLA class II histocompatibility antigen, DP beta 1 chain-like [K06752]
  121158325: HLA class II histocompatibility antigen, DP alpha 1 chain [K06752]
  121158473: HLA class II histocompatibility antigen, DP beta 1 chain-like [K06752]
  121159483: RLA class II histocompatibility antigen, DP alpha-1 chain-like [K06752]
  121159484: RLA class II histocompatibility antigen, DP alpha-1 chain-like [K06752]
  121159485: HLA class II histocompatibility antigen, DQ beta 1 chain-like [K06752]
  121159486: SLA class II histocompatibility antigen, DQ haplotype D alpha chain-like [K06752]
  121159488: HLA class II histocompatibility antigen, DQ beta 2 chain-like [K06752]
  121159490: SLA class II histocompatibility antigen, DQ haplotype D alpha chain-like [K06752]
  121161967: HLA class II histocompatibility antigen, DO beta chain isoform X1 [K06752]
  121161972: HLA class II histocompatibility antigen, DM beta chain [K06752]
  121161973: HLA class II histocompatibility antigen, DM alpha chain [K06752]
  121161975: HLA class II histocompatibility antigen, DO alpha chain isoform X1 [K06752]
  121167171: HLA class II histocompatibility antigen, DP beta 1 chain-like [K06752]
  121167172: HLA class II histocompatibility antigen, DP alpha 1 chain-like [K06752]
  121167797: RLA class II histocompatibility antigen, DP beta chain-like [K06752]
  MTOR (121161492): serine/threonine-protein kinase mTOR [K07203; EC 2.7.11.1]
  IKBKB (121165528): inhibitor of nuclear factor kappa-B kinase subunit beta [K07209; EC 2.7.11.10]
  IKBKG (121152523): inhibitor of nuclear factor kappa-B kinase subunit gamma [K07210]
  LAT (121151588): linker for activation of T cells family member 1 [K07362]
  HIF1A (121153055): hypoxia-inducible factor 1 alpha [K08268]
  RUNX1 (121156815): runt-related transcription factor 1 [K08367]
  RXRA (121144820): retinoid X receptor alpha [K08524]
  RXRB (121158474): retinoid X receptor beta [K08525]
  RXRG (121171499): retinoid X receptor gamma [K08526]
  RORA (121148588): RAR-related orphan receptor alpha [K08532]
  RORC (121168761): RAR-related orphan receptor gamma [K08534]
  AHR (121145902): aryl hydrocarbon receptor [K09093]
  IRF4 (121159068): interferon regulatory factor 4 [K09445]
  FOXP3 (121168497): forkhead box P3 [K10163]
  TBX21 (121170135): T-box protein 21 [K10166]
  121148334: T cell receptor alpha chain V region [K10784]
  JAK1 (121155224): tyrosine-protein kinase JAK1 [K11217; EC 2.7.10.2]
  JAK3 (121163267): tyrosine-protein kinase JAK3 [K11218; EC 2.7.10.2]
  TYK2 (121160465): non-receptor tyrosine-protein kinase TYK2 [K11219; EC 2.7.10.2]
  STAT1 (121150735): signal transducer and activator of transcription 1-alpha/beta isoform X1 [K11220]
  121166574: signal transducer and activator of transcription 5A [K11223]
  121170049: signal transducer and activator of transcription 5A [K11223]
  121166571: signal transducer and activator of transcription 5B [K11224]
  121170330: signal transducer and activator of transcription 5B [K11224]
  STAT6 (121158523): signal transducer and activator of transcription 6 [K11225]
  TGFB1 (121153624): transforming growth factor beta-1 [K13375]
  121153777: transforming growth factor beta-1 [K13375]
  NFATC2 (121157257): nuclear factor of activated T-cells, cytoplasmic 2 [K17332]
  NFATC3 (121157977): nuclear factor of activated T-cells, cytoplasmic 3 [K17333]
  PRKCQ (121147902): novel protein kinase C theta type [K18052; EC 2.7.11.13]
  IL27RA (121163300): interleukin-27 receptor subunit alpha [K19598]
  IL27 (121151576): interleukin-27 subunit alpha [K22629]
  SMAD3 (121148733): mothers against decapentaplegic homolog 3 [K23605]
  EBI3 (121163240): interleukin 27 subunit beta [K24476]

Name of this pathway: Th17 cell differentiation - Ochotona curzoniae (black-lipped pika)
KEGG pathway ocz04659
Class: Organismal Systems > Immune system
